# Redox homeostasis > ascorbate-based redox regulation

Organism: Allium sativum
Source: MapMan bin assignment (PLAZA 5.0)

Redox homeostasis > ascorbate-based redox regulation > ascorbate peroxidase (APX) (21):
- Asa0G00107
- Asa0G02057
- Asa0G03719
- Asa0G03842
- Asa1G00116
- Asa1G02378
- Asa1G03123
- Asa1G03129
- Asa1G04615
- Asa1G04631
- Asa1G04894
- Asa2G01919
- Asa2G03442
- Asa3G02156
- Asa4G05393
- Asa5G00771
- Asa6G01565
- Asa7G02792
- Asa7G04509
- Asa7G07112
- Asa8G01907

Redox homeostasis > ascorbate-based redox regulation > monodehydroascorbate reductase (MDAR) (8):
- Asa0G05211
- Asa5G00445
- Asa0G00072
- Asa7G02482
- Asa5G02324
- Asa5G02325
- Asa0G03050
- Asa0G00073

Redox homeostasis > ascorbate-based redox regulation > dehydroascorbate reductase (DHAR) (8):
Asa2G01403, Asa2G05674, Asa2G07001, Asa3G00789, Asa4G01985, Asa5G01833, Asa6G05690, Asa7G00918

Redox homeostasis > ascorbate-based redox regulation > glutathione reductase (GR) (5):
Asa1G03639, Asa1G04460, Asa2G01905, Asa2G06448, Asa5G04021

Redox homeostasis > ascorbate-based redox regulation > cyt-b561 electron shuttle hemoprotein (CYBASC) (9):
Asa1G04313 Asa1G04330 Asa1G04333 Asa2G00840 Asa2G00845 Asa2G02932 Asa6G03855 Asa6G06213 Asa8G03862

Redox homeostasis > ascorbate-based redox regulation > ascorbate metabolism (40):
- Asa0G00938
- Asa0G03320
- Asa0G03761
- Asa1G04237
- Asa2G00122
- Asa2G00307
- Asa2G02064
- Asa3G00311
- Asa3G01251
- Asa3G02106
- Asa3G02107
- Asa3G02779
- Asa3G02937
- Asa3G02938
- Asa3G03342
- Asa3G04470
- Asa4G04689
- Asa4G05997
- Asa4G06116
- Asa5G00334
- Asa5G00847
- Asa5G03352
- Asa5G05839
- Asa5G05941
- Asa6G00617
- Asa6G00620
- Asa6G00623
- Asa6G00624
- Asa6G00625
- Asa6G00629
- Asa6G00630
- Asa6G04478
- Asa6G05952
- Asa6G06685
- Asa7G04655
- Asa7G05116
- Asa7G07551
- Asa8G00103
- Asa8G02355
- Asa8G04856

Identifier: 10.5
Parent bin: Redox homeostasis
Child terms with annotated genes: Redox homeostasis > ascorbate-based redox regulation > ascorbate peroxidase (APX) (21); Redox homeostasis > ascorbate-based redox regulation > monodehydroascorbate reductase (MDAR) (8); Redox homeostasis > ascorbate-based redox regulation > dehydroascorbate reductase (DHAR) (8); Redox homeostasis > ascorbate-based redox regulation > glutathione reductase (GR) (5); Redox homeostasis > ascorbate-based redox regulation > cyt-b561 electron shuttle hemoprotein (CYBASC) (9); Redox homeostasis > ascorbate-based redox regulation > ascorbate metabolism (40)
